A KEGG organism pathway
Organism: Pyricularia pennisetigena (Eukaryotes > Fungi > Ascomycetes > Sordariomycetes)
Projected from a reference pathway through KEGG orthologs, so not all of it need apply to this organism.

## Reaction sequence 1 (genes listed for only part of it)
Step 1: L-Aspartate => Iminoaspartate. Reaction R00481 or R07410 or R07407. No gene is listed for this step.
Step 2: Iminoaspartate => Quinolinate. Reaction R04292. No gene is listed for this step.
Step 3: Quinolinate => Nicotinate D-ribonucleotide. Nicotinate D-ribonucleotide + Diphosphate + CO2 <=> Quinolinate + 5-Phospho-alpha-D-ribose 1-diphosphate (R03348, EC 2.4.2.19). Catalysed by nicotinate-nucleotide pyrophosphorylase (carboxylating): PpBr36_09441.
Step 4: Nicotinate D-ribonucleotide <=> Deamino-NAD+. ATP + Nicotinate D-ribonucleotide <=> Diphosphate + Deamino-NAD+ (R03005, EC 2.7.7.1, 2.7.7.18). Catalysed by nicotinamide mononucleotide adenylyltransferase: PpBr36_00800; nicotinamide-nucleotide adenylyltransferase: PpBr36_03060.
Step 5: Deamino-NAD+ => NAD+. ATP + Deamino-NAD+ + L-Glutamine + H2O <=> AMP + Diphosphate + NAD+ + L-Glutamate (R00257, EC 6.3.5.1). Catalysed by NAD+ synthase (glutamine-hydrolysing): PpBr36_04665.

## Further reactions
* Succinate semialdehyde => Succinate. Succinate semialdehyde + NAD+ + H2O <=> Succinate + NADH + H+ (R00713, EC 1.2.1.16). Catalysed by succinate-semialdehyde dehydrogenase / glutarate-semialdehyde dehydrogenase: PpBr36_00730.
* Succinate semialdehyde => Succinate. Succinate semialdehyde + NADP+ + H2O <=> Succinate + NADPH + H+ (R00714, EC 1.2.1.16, 1.2.1.79). Catalysed by succinate-semialdehyde dehydrogenase / glutarate-semialdehyde dehydrogenase: PpBr36_00730.
* Nicotinate D-ribonucleotide => Nicotinate D-ribonucleoside. Nicotinate D-ribonucleotide + H2O <=> Nicotinate D-ribonucleoside + Orthophosphate (R03346, EC 3.1.3.-). Catalysed by IMP and pyridine-specific 5'-nucleotidase: PpBr36_09354; pyrimidine and pyridine-specific 5'-nucleotidase: PpBr36_01300.
* Nicotinate D-ribonucleoside => Nicotinate D-ribonucleotide. Nicotinate D-ribonucleotide + ADP <=> Nicotinate D-ribonucleoside + ATP (R03347, EC 2.7.1.173). Catalysed by nicotinamide/nicotinate riboside kinase: PpBr36_08040.
* Nicotinate D-ribonucleoside => Nicotinate. Nicotinate D-ribonucleoside + H2O <=> Nicotinate + D-Ribose (R10046, EC 3.2.2.3). Catalysed by uridine nucleosidase: PpBr36_05147.
* Deamino-NAD+ => Nicotinate D-ribonucleotide. Deamino-NAD+ + H2O <=> AMP + Nicotinate D-ribonucleotide (R03004, EC 3.6.1.22). Catalysed by NAD+ diphosphatase: PpBr36_00349.
* NAD+ => Nicotinamide D-ribonucleotide. NAD+ + H2O <=> AMP + Nicotinamide D-ribonucleotide (R00103, EC 3.6.1.22). Catalysed by NAD+ diphosphatase: PpBr36_00349.
* Nicotinamide D-ribonucleotide <=> NAD+. ATP + Nicotinamide D-ribonucleotide <=> Diphosphate + NAD+ (R00137, EC 2.7.7.1, 2.7.7.18). Catalysed by nicotinamide mononucleotide adenylyltransferase: PpBr36_00800; nicotinamide-nucleotide adenylyltransferase: PpBr36_03060.
* NAD+ => NADP+. ATP + NAD+ <=> ADP + NADP+ (R00104, EC 2.7.1.23). Catalysed by NAD+ kinase: PpBr36_01588, PpBr36_07708.
* NAD+ => Nicotinamide. NAD+ + Histone N6-acetyl-L-lysine + H2O <=> Nicotinamide + Histone-L-lysine + O-Acetyl-ADP-ribose + H+ (R10633, EC 2.3.1.286). Catalysed by NAD-dependent protein deacetylase SIR2: PpBr36_00291, PpBr36_07079, PpBr36_09601, PpBr36_09971; NAD-dependent protein deacetylase/lipoamidase sirtuin 4: PpBr36_06736; NAD-dependent protein deacetylase sirtuin 5: PpBr36_07259, PpBr36_09965.
* NAD+ => Nicotinamide. NAD+ + Protein N6-acetyl-L-lysine + H2O <=> Nicotinamide + Protein lysine + O-Acetyl-ADP-ribose + H+ (R10634, EC 2.3.1.286). Catalysed by NAD-dependent protein deacetylase SIR2: PpBr36_00291, PpBr36_07079, PpBr36_09601, PpBr36_09971; NAD-dependent protein deacetylase/lipoamidase sirtuin 4: PpBr36_06736; NAD-dependent protein deacetylase sirtuin 5: PpBr36_07259, PpBr36_09965.
* NAD+ <=> NADP+. NADPH + NAD+ + H+ <=> NADP+ + NADH + H+ (R13176, EC 7.1.1.1). Catalysed by proton-translocating NAD(P)+ transhydrogenase: PpBr36_02449.
* Nicotinamide D-ribonucleotide => Nicotinamide-beta-riboside. Nicotinamide D-ribonucleotide + H2O <=> Nicotinamide-beta-riboside + Orthophosphate (R02323, EC 3.1.3.-). Catalysed by IMP and pyridine-specific 5'-nucleotidase: PpBr36_09354; pyrimidine and pyridine-specific 5'-nucleotidase: PpBr36_01300.
* Nicotinamide-beta-riboside => Nicotinamide. Nicotinamide-beta-riboside + H2O <=> Nicotinamide + D-Ribose (R01273, EC 3.2.2.3). Catalysed by uridine nucleosidase: PpBr36_05147.
* Nicotinamide-beta-riboside => Nicotinamide D-ribonucleotide. ATP + Nicotinamide-beta-riboside <=> ADP + Nicotinamide D-ribonucleotide (R02324, EC 2.7.1.22). Catalysed by nicotinamide/nicotinate riboside kinase: PpBr36_08040.

Name of this pathway: Nicotinate and nicotinamide metabolism - Pyricularia pennisetigena
KEGG pathway ppei00760
Class: Metabolism > Metabolism of cofactors and vitamins

## Modules complete in this genome
* NAD biosynthesis, tryptophan => quinolinate => NAD (M00912)
